EMBL GEMs Mycobacterium chlorophenolicum DSM 43826: Sulfur metabolism
Organism: Mycobacterium chlorophenolicum DSM 43826
6 reactions and 4 genes.
The model file names no subsystems; reactions are grouped by the subsystem or pathway that their identifiers have in BiGG, VMH, KEGG or MetaCyc, so a group may be only a fragment of its pathway.

1. FMNH2 dependent monooxygenase (FDMOtau)
   Reduced FMN + O2 + Taurine → Aminoacetaldehyde + FMN + H+ + H2O + Sulfite  (cytosol)
   Genes: WP_023363445.1

2. Aminoacetaldehyde oxidation (ALDD31)
   Aminoacetaldehyde + H2O + NAD+ → Glycine + 2 H+ + NADH  (cytosol)
   Genes: WP_048471856.1

3. Sulfite reductase (NADPH2) (SULRi), EC 1.8.1.2
   5 H+ + 3 NADPH + Sulfite → 3 H2O + Hydrogen sulfide + 3 NADP+  (cytosol)

4. MSHAMID
   H2O + Bimane conjugated mycothiol (mtb) → 1D-myo-inositol 2-deoxy-D-glucopyranoside + Acetyl-cystine-bimane  (cytosol)
   Genes: WP_048473647.1

5. Mycothiol synthase (MSHS)
   Acetyl-CoA + Cys-1D-myo-inositol 2-deoxy-D-glucopyranoside → CoA + Mycothiol (reduced)  (cytosol)
   Genes: WP_048473968.1

6. Metanesulfonate reductase  NADPH2 (MSULR), EC 1.8.2.2
   3 H2O + 3 NADP+ + Methanethiol ⇌ 4 H+ + Methanesulfonate + 3 NADPH  (cytosol)